UDP-alpha-D-glucuronate biosynthesis in Nitrospira defluvii

Class: Nucleotide-sugar biosynthesis. Proteins placed by automatic annotation (unreviewed entries).

Sub-pathway: UDP-alpha-D-glucuronate from UDP-alpha-D-glucose
Step 1 of 1: UDP-glucose 6-dehydrogenase (EC 1.1.1.22). Genes: udg (NIDE4145, D8P8I1), udg (NIDE2887, D8PH51)
  UDP-alpha-D-glucose + 2 NAD(+) + H2O = UDP-alpha-D-glucuronate + 2 NADH + 3 H(+) [RHEA:23596]
